# Predicted complex ACRBP-FN3KRP
Organism: Homo sapiens
Complex Portal accession: CPX-13412

Components:
- ACRBP (Acrosin-binding protein, UniProt Q8NEB7)
- FN3KRP (Ketosamine-3-kinase, UniProt Q9HA64)

hu.MAP: huMAP3_03693.1
Evidence: machine learning method evidence used in automatic assertion (ECO:0008004)